UDP-alpha-D-glucuronate biosynthesis in Apibacter muscae

Class: Nucleotide-sugar biosynthesis. Proteins placed by automatic annotation (unreviewed entries).

Sub-pathway: UDP-alpha-D-glucuronate from UDP-alpha-D-glucose
Step 1 of 1: UDP-glucose 6-dehydrogenase (EC 1.1.1.22). Genes: ETU09_01280 (A0A563DKW8)
  UDP-alpha-D-glucose + 2 NAD(+) + H2O = UDP-alpha-D-glucuronate + 2 NADH + 3 H(+) [RHEA:23596]
